Gluconeogenesis in Mycoplasmopsis columboralis

Class: Carbohydrate biosynthesis. Proteins placed by automatic annotation (unreviewed entries).

Member: glucose-6-phosphate isomerase (EC 5.3.1.9). Genes: pgi (NCTC10179_00745, A0A449B7K0)
  alpha-D-glucose 6-phosphate = beta-D-fructose 6-phosphate [RHEA:11816]
Member: triose-phosphate isomerase (EC 5.3.1.1). Genes: tpiA (NCTC10179_00577, A0A449B734)
  D-glyceraldehyde 3-phosphate = dihydroxyacetone phosphate [RHEA:18585]
